EMBL GEMs Thermovirga lienii DSM 17291: Amino acids and related molecules
Organism: Thermovirga lienii DSM 17291
14 reactions and 13 genes.
The model file names no subsystems; reactions are grouped by the subsystem or pathway that their identifiers have in BiGG, VMH, KEGG or MetaCyc, so a group may be only a fragment of its pathway.

reaction | equation | compartment | EC | gene rule | PMID
ACODA_1: Acetylornithine deacetylase | N2-Acetyl-L-ornithine + H2O → Acetate + L Ornithine | cytosol | 3.5.1.14, 3.5.1.16 | WP_014163858.1 | -
OCBT_1: Ornithine carbamoyltransferase | Carbamoyl phosphate + L Ornithine ⇌ L-Citrulline + H+ + Phosphate | cytosol | 2.1.3.3 | WP_014163857.1 | -
ORNTA_1: Ornithine transaminase | 2-Oxoglutarate + L Ornithine → L-Glutamate + L-Glutamate 5-semialdehyde | cytosol | 2.6.1.13 | WP_014164020.1 | -
HSTPTr: Histidinol phosphate transaminase | L-Glutamate + 3-(Imidazol-4-yl)-2-oxopropyl phosphate → 2-Oxoglutarate + H+ + L-Histidinol phosphate | cytosol | 2.6.1.9 | WP_014162984.1 or WP_014163918.1 | -
DAAOP: D alanyl aminopeptidase | D-Alanyl-D-alanine + H2O → 2 D-Alanine | extracellular space | 3.4.13.22 | WP_014163660.1 | -
DHAD3: Dihydroxy acid dehydratase  2 3 dihydroxy 3 methylpentanoate | (R)-2,3-Dihydroxy-3-methylpentanoate → H2O + R 2 Oxo 3 methylpentanoate | cytosol | - | WP_014162315.1 | -
ILEDHr: Isoleucine dehydrogenase | H2O + L-Isoleucine + Nicotinamide adenine dinucleotide ⇌ H+ + Nicotinamide adenine dinucleotide - reduced + Ammonium + R 2 Oxo 3 methylpentanoate | cytosol | 1.4.1.20, 1.4.1.9 | - | -
GGTAe2: Gamma glutamyltransferase | Reduced glutathione + H2O ⇌ Cys-Gly + L-Glutamate | extracellular space | 3.4.19, 3.4.19.13 | WP_014163892.1 | -
IG3PS_1: Imidazole glycerol 3 phosphate synthase | L-Glutamine + 5-[(5-phospho-1-deoxyribulos-1-ylamino)methylideneamino]-1-(5-phosphoribosyl)imidazole-4-carboxamide → 5-Amino-1-(5-Phospho-D-ribosyl)imidazole-4-carboxamide + D-erythro-1-(Imidazol-4-yl)glycerol 3-phosphate + L-Glutamate + 2 H+ | cytosol | 2.4.2.-, 4.1.3.-, 4.3.2. | WP_014162982.1 | -
IGPDH_1: Imidazoleglycerol phosphate dehydratase | D-erythro-1-(Imidazol-4-yl)glycerol 3-phosphate + H+ → H2O + 3-(Imidazol-4-yl)-2-oxopropyl phosphate | cytosol | 4.2.1.19 | WP_052299922.1 | -
IZPN_1: Imidazolonepropionase | H2O + 4-Imidazolone-5-propanoate → N-Formimidoyl-L-glutamate | cytosol | 3.5.2, 3.5.2.7 | WP_014162530.1 | -
PRAMPC_1: Phosphoribosyl AMP cyclohydrolase | H+ + H2O + 1-(5-Phosphoribosyl)-AMP → 1-(5-Phosphoribosyl)-5-[(5-phosphoribosylamino)methylideneamino]imidazole-4-carboxamide | cytosol | 3.5.4.19 | WP_014162981.1 | -
SHSL3: O succinylhomoserine lyase  methanethiol | O-Succinyl-L-homoserine + Methanethiol → H+ + L-Methionine + Succinate | cytosol | 4.2.99.9 | - | -
TRPAS1: Tryptophanase  L cysteine | L-Cysteine + H2O → H+ + Hydrogen sulfide + Ammonium + Pyruvate | cytosol | 4.4.1.1, 4.4.1.28, 4.4.1.8 | WP_081468098.1 | -

Genes: WP_014163858.1, WP_014163660.1, WP_014162315.1, WP_014163892.1, WP_014162984.1, WP_014163918.1, WP_014162982.1, WP_052299922.1, WP_014162530.1, WP_014163857.1, WP_014164020.1, WP_014162981.1, WP_081468098.1